Protein glycosylation in Ooceraea biroi

Class: Protein modification. Proteins placed by automatic annotation (unreviewed entries).

Member: alpha-1,3-mannosyl-glycoprotein 2-beta-N-acetylglucosaminyltransferase (EC 2.4.1.101). Genes: X777_10374 (A0A026W650)
  N(4)-(alpha-D-Man-(1->3)-[alpha-D-Man-(1->3)-[alpha-D-Man-(1->6)]-alpha-D-Man-(1->6)]-beta-D-Man-(1->4)-beta-D-GlcNAc-(1->4)-beta-D-GlcNAc)-L-asparaginyl-[protein] (N-glucan mannose isomer 5A1,2) + UDP-N-acetyl-alpha-D-glucosamine = N(4)-{beta-D-GlcNAc-(1->2)-alpha-D-Man-(1->3)-[alpha-D-Man-(1->3)-[alpha-D-Man-(1->6)]-alpha-D-Man-(1->6)]-beta-D-Man-(1->4)-beta-D-GlcNAc-(1->4)-beta-D-GlcNAc}-L-asparaginyl-[protein] + UDP + H(+) [RHEA:11456]
Member: alpha-1,6-mannosyl-glycoprotein 2-beta-N-acetylglucosaminyltransferase (EC 2.4.1.143). Genes: X777_14252 (A0A026WY48)
  an N(4)-{beta-D-GlcNAc-(1->2)-alpha-D-Man-(1->3)-[alpha-D-Man-(1->6)]-beta-D-Man-(1->4)-beta-D-GlcNAc-(1->4)-beta-D-GlcNAc}-L-asparaginyl-[protein] + UDP-N-acetyl-alpha-D-glucosamine = N(4)-{beta-D-GlcNAc-(1->2)-alpha-D-Man-(1->3)-[beta-D-GlcNAc-(1->2)-alpha-D-Man-(1->6)]-beta-D-Man-(1->4)-beta-D-GlcNAc-(1->4)-beta-D-GlcNAc}-L-asparaginyl-[protein] + UDP + H(+) [RHEA:12941]
Member: glycoprotein 6-alpha-L-fucosyltransferase (EC 2.4.1.68). Genes: X777_08382 (A0A026WYQ2)
  N(4)-{beta-D-GlcNAc-(1->2)-alpha-D-Man-(1->3)-[beta-D-GlcNAc-(1->2)-alpha-D-Man-(1->6)]-beta-D-Man-(1->4)-beta-D-GlcNAc-(1->4)-beta-D-GlcNAc}-L-asparaginyl-[protein] + GDP-beta-L-fucose = an N(4)-{beta-D-GlcNAc-(1->2)-alpha-D-Man-(1->3)-[beta-D-GlcNAc-(1->2)-alpha-D-Man-(1->6)]-beta-D-Man-(1->4)-beta-D-GlcNAc-(1->4)-[alpha-L-Fuc-(1->6)]-beta-D-GlcNAc}-L-asparaginyl-[protein] + GDP + H(+) [RHEA:12985]
Member: UDP-N-acetylglucosamine--dolichyl-phosphate N-acetylglucosaminephosphotransferase (EC 2.7.8.15). Genes: X777_11072 (A0A026W5C6)
  a di-trans,poly-cis-dolichyl phosphate + UDP-N-acetyl-alpha-D-glucosamine = an N-acetyl-alpha-D-glucosaminyl-diphospho-di-trans,poly-cis-dolichol + UMP [RHEA:13289]
Member: dolichyldiphosphatase (EC 3.6.1.43). Genes: X777_12144 (A0A026W3J0)
  a di-trans,poly-cis-dolichyl diphosphate + H2O = a di-trans,poly-cis-dolichyl phosphate + phosphate + H(+) [RHEA:14385]
Member: xylosylprotein 4-beta-galactosyltransferase (EC 2.4.1.133). Genes: X777_05620 (A0A026WE58)
  3-O-(beta-D-xylosyl)-L-seryl-[protein] + UDP-alpha-D-galactose = 3-O-(beta-D-galactosyl-(1->4)-beta-D-xylosyl)-L-seryl-[protein] + UDP + H(+) [RHEA:15297]
Member: dolichyl-phosphate-mannose--protein mannosyltransferase (EC 2.4.1.109). Genes: X777_08547 (A0A026WBI2), X777_03504 (A0A026WJF4)
  a di-trans,poly-cis-dolichyl beta-D-mannosyl phosphate + L-seryl-[protein] = 3-O-(alpha-D-mannosyl)-L-seryl-[protein] + a di-trans,poly-cis-dolichyl phosphate + H(+) [RHEA:17377]
  a di-trans,poly-cis-dolichyl beta-D-mannosyl phosphate + L-threonyl-[protein] = 3-O-(alpha-D-mannosyl)-L-threonyl-[protein] + a di-trans,poly-cis-dolichyl phosphate + H(+) [RHEA:53396]
Member: dolichyl-diphosphooligosaccharide--protein glycotransferase (EC 2.4.99.18). Genes: X777_10485 (A0A026W473), X777_09897 (A0A026W564)
  a di-trans,poly-cis-dolichyl diphosphooligosaccharide + L-asparaginyl-[protein] = N(4)-(oligosaccharide-(1->4)-N-acetyl-beta-D-glucosaminyl-(1->4)-N-acetyl-beta-D-glucosaminyl)-L-asparaginyl-[protein] + a di-trans,poly-cis-dolichyl diphosphate + H(+) [RHEA:22980]
Member: galactosylgalactosylxylosylprotein 3-beta-glucuronosyltransferase (EC 2.4.1.135). Genes: X777_12541 (A0A026VZC6), X777_03397 (A0A026X2P4)
  3-O-(beta-D-galactosyl-(1->3)-beta-D-galactosyl-(1->4)-beta-D-xylosyl)-L-seryl-[protein] + UDP-alpha-D-glucuronate = 3-O-(beta-D-GlcA-(1->3)-beta-D-Gal-(1->3)-beta-D-Gal-(1->4)-beta-D-Xyl)-L-seryl-[protein] + UDP + H(+) [RHEA:24168]
Member: GDP-Man:Man2GlcNAc2-PP-dolichol alpha-1,6-mannosyltransferase (EC 2.4.1.257); GDP-Man:Man1GlcNAc2-PP-dolichol alpha-1,3-mannosyltransferase (EC 2.4.1.132). Genes: X777_14285 (A0A026WZX4)
  an alpha-D-Man-(1->3)-beta-D-Man-(1->4)-beta-D-GlcNAc-(1->4)-alpha-D-GlcNAc-diphospho-di-trans,poly-cis-dolichol + GDP-alpha-D-mannose = an alpha-D-Man-(1->3)-[alpha-D-Man-(1->6)]-beta-D-Man-(1->4)-beta-D-GlcNAc-(1->4)-alpha-D-GlcNAc-diphospho-di-trans,poly-cis-dolichol + GDP + H(+) [RHEA:29519]
  a beta-D-Man-(1->4)-beta-D-GlcNAc-(1->4)-alpha-D-GlcNAc-diphospho-di-trans,poly-cis-dolichol + GDP-alpha-D-mannose = an alpha-D-Man-(1->3)-beta-D-Man-(1->4)-beta-D-GlcNAc-(1->4)-alpha-D-GlcNAc-diphospho-di-trans,poly-cis-dolichol + GDP + H(+) [RHEA:29515]
Member: dolichyl-P-Man:Man7GlcNAc2-PP-dolichol alpha-1,6-mannosyltransferase (EC 2.4.1.260). Genes: X777_15279 (A0A026VY28)
  an alpha-D-Man-(1->2)-alpha-D-Man-(1->2)-alpha-D-Man-(1->3)-[alpha-D-Man-(1->2)-alpha-D-Man-(1->3)-alpha-D-Man-(1->6)]-beta-D-Man-(1->4)-beta-D-GlcNAc-(1->4)-alpha-D-GlcNAc-diphospho-di-trans,poly-cis-dolichol + a di-trans,poly-cis-dolichyl beta-D-mannosyl phosphate = an alpha-D-Man-(1->2)-alpha-D-Man-(1->2)-alpha-D-Man-(1->3)-[alpha-D-Man-(1->2)-alpha-D-Man-(1->3)-[alpha-D-Man-(1->6)]-alpha-D-Man-(1->6)]-beta-D-Man-(1->4)-beta-D-GlcNAc-(1->4)-alpha-D-GlcNAc-diphospho-di-trans,poly-cis-dolichol + a di-trans,poly-cis-dolichyl phosphate + H(+) [RHEA:29535]
Member. Genes: X777_03535 (A0A026WJR7)
  3-O-[beta-D-Xyl-(1->4)-Rib-ol-P-Rib-ol-P-3-beta-D-GalNAc-(1->3)-beta-D-GlcNAc-(1->4)-(O-6-P-alpha-D-Man)]-Thr-[protein] + UDP-alpha-D-glucuronate = 3-O-[beta-D-GlcA-(1->3)-beta-D-Xyl-(1->4)-Rib-ol-P-Rib-ol-P-3-beta-D-GalNAc-(1->3)-beta-D-GlcNAc-(1->4)-(O-6-P-alpha-D-Man)]-Thr-[protein] + UDP + H(+) [RHEA:46860]
Member: polypeptide N-acetylgalactosaminyltransferase (EC 2.4.1.41). Genes: X777_06519 (A0A026WBU0), X777_16056 (A0A026WXI4)
  L-threonyl-[protein] + UDP-N-acetyl-alpha-D-galactosamine = a 3-O-[N-acetyl-alpha-D-galactosaminyl]-L-threonyl-[protein] + UDP + H(+) [RHEA:52424]
  L-seryl-[protein] + UDP-N-acetyl-alpha-D-galactosamine = a 3-O-[N-acetyl-alpha-D-galactosaminyl]-L-seryl-[protein] + UDP + H(+) [RHEA:23956]
Member: ditrans,polycis-polyprenyl diphosphate synthase [(2E,6E)-farnesyl diphosphate specific] (EC 2.5.1.87). Genes: X777_12364 (A0A026W2S4)
  n isopentenyl diphosphate + (2E,6E)-farnesyl diphosphate = a di-trans,poly-cis-polyprenyl diphosphate + n diphosphate [RHEA:53008]
Member: dolichyl-phosphate-mannose--protein mannosyltransferase (EC 2.4.1.109). Genes: X777_09062 (A0A026W8S8), X777_02139 (A0A026WRA1), X777_08326 (A0A026X180)
  a di-trans,poly-cis-dolichyl beta-D-mannosyl phosphate + L-threonyl-[protein] = 3-O-(alpha-D-mannosyl)-L-threonyl-[protein] + a di-trans,poly-cis-dolichyl phosphate + H(+) [RHEA:53396]
  a di-trans,poly-cis-dolichyl beta-D-mannosyl phosphate + L-seryl-[protein] = 3-O-(alpha-D-mannosyl)-L-seryl-[protein] + a di-trans,poly-cis-dolichyl phosphate + H(+) [RHEA:17377]
Member. Genes: X777_04714 (A0A026X1D2)
  N(4)-(alpha-D-Man-(1->2)-alpha-D-Man-(1->2)-alpha-D-Man-(1->3)-[alpha-D-Man-(1->2)-alpha-D-Man-(1->3)-[alpha-D-Man-(1->2)-alpha-D-Man-(1->6)]-alpha-D-Man-(1->6)]-beta-D-Man-(1->4)-beta-D-GlcNAc-(1->4)-beta-D-GlcNAc)-L-asparaginyl-[protein] (N-glucan mannose isomer 9A1,2,3B1,2,3) + UDP-alpha-D-glucose = N(4)-(alpha-D-Glc-(1->3)-alpha-D-Man-(1->2)-alpha-D-Man-(1->2)-alpha-D-Man-(1->3)-[alpha-D-Man-(1->2)-alpha-D-Man-(1->3)-[alpha-D-Man-(1->2)-alpha-D-Man-(1->6)]-alpha-D-Man-(1->6)]-beta-D-Man-(1->4)-beta-D-GlcNAc-(1->4)-beta-D-GlcNAc)-L-asparaginyl-[protein] + UDP + H(+) [RHEA:61304]
Member: peptide-O-fucosyltransferase (EC 2.4.1.221). Genes: X777_10051 (A0A026X319)
  L-seryl-[protein] + GDP-beta-L-fucose = 3-O-(alpha-L-fucosyl)-L-seryl-[protein] + GDP + H(+) [RHEA:63644]
  L-threonyl-[protein] + GDP-beta-L-fucose = 3-O-(alpha-L-fucosyl)-L-threonyl-[protein] + GDP + H(+) [RHEA:70491]
Member: polyprenal reductase (EC 1.3.1.94). Genes: X777_05591 (A0A026WF99)
  a di-trans,poly-cis-dolichal + NADP(+) = a di-trans,poly-cis-polyprenal + NADPH + H(+) [RHEA:80727]
Other members. Genes: X777_00151 (A0A026VUB5), X777_11920 (A0A026W076), X777_12951 (A0A026W1H3), X777_12807 (A0A026W1Y7), X777_10455 (A0A026W442), X777_11825 (A0A026W472), X777_08926 (A0A026W9A9), X777_06494 (A0A026WBS0), X777_05724 (A0A026WES2), X777_03033 (A0A026WKB1), X777_03253 (A0A026WKK8), X777_03629 (A0A026WLG8), X777_03069 (A0A026WMW4), X777_02627 (A0A026WNX2), X777_01409 (A0A026WPX2), X777_01950 (A0A026WQH2), X777_01329 (A0A026WQQ0), X777_01959 (A0A026WS71), X777_14968 (A0A026WUL2), X777_13449 (A0A026WWB2), X777_00402 (A0A026WWP9), X777_13299 (A0A026WWW3), X777_14562 (A0A026WXR6), X777_03384 (A0A026X209), X777_10074 (A0A026X4U0)
